# Methane metabolism - Ligilactobacillus salivarius CECT 5713
KEGG pathway lsi00680
Organism: Ligilactobacillus salivarius CECT 5713 (Prokaryotes > Bacteria > Bacilli > Ligilactobacillus)
Projected from a reference pathway through KEGG orthologs, so not all of it need apply to this organism.
Class: Metabolism > Energy metabolism

Methane is metabolized principally by methanotrophs and methanogens in the global carbon cycle. Methanotrophs consume methane as the only source of carbon, while methanogens produce methane as a metabolic byproduct. Methylotrophs, which are microorganisms that can obtain energy for growth by oxidizing one-carbon compounds, such as methanol and methane, are situated between methanotrophs and methanogens. Methanogens can obtain energy for growth by converting a limited number of substrates to methane under anaerobic conditions. Three types of methanogenic pathways are known: CO2 to methane, methanol to methane, and acetate to methane. Methanogens use 2-mercaptoethanesulfonate (CoM; coenzyme M) as the terminal methyl carrier in methanogenesis and have four enzymes for CoM biosynthesis. Coenzyme B-Coenzyme M heterodisulfide reductase (Hdr), requiring for the final reaction steps of methanogenic pathway, is divided into two types: cytoplasmic HdrABC in most methanogens and membrane-bound HdrED in Methanosarcina species. In methanotrophs and methyltrophs methane is oxidized to form formaldehyde, which is at the diverging point for further oxidation to CO2 for energy source and assimilation for biosynthesis. There are three pathways that convert formaldehyde to C2 or C3 compounds: serine pathway, ribulose monophosphate pathway, and xylulose monophosphate pathway. The first two pathways are found in prokaryotes and the third is found in yeast. As a special case of methylotrophs, various amines can be used as carbon sources in trimethylamine metabolism.

Serine biosynthesis, glycerate-3P => serine (module M00020, partly present):
Step 1: 3-Phospho-D-glycerate => 3-Phosphonooxypyruvate. 3-Phospho-D-glycerate + NAD+ <=> 3-Phosphonooxypyruvate + NADH + H+ (R01513, EC 1.1.1.95). Catalysed by D-3-phosphoglycerate dehydrogenase / 2-oxoglutarate reductase: serA (HN6_00083).
Step 2: 3-Phosphonooxypyruvate => O-Phospho-L-serine. O-Phospho-L-serine + 2-Oxoglutarate <=> 3-Phosphonooxypyruvate + L-Glutamate (R04173, EC 2.6.1.52). Catalysed by phosphoserine aminotransferase: serC (HN6_00082).
Step 3: O-Phospho-L-serine => L-Serine. Reaction R00582. No gene is listed for this step.

Formaldehyde assimilation, ribulose monophosphate pathway (module M00345, partly present):
Step 1: D-Ribulose 5-phosphate + Formaldehyde => D-arabino-Hex-3-ulose 6-phosphate. Reaction R05338. No gene is listed for this step.
Step 2: D-arabino-Hex-3-ulose 6-phosphate => D-Fructose 6-phosphate. Reaction R05339. No gene is listed for this step.
Step 3: D-Fructose 6-phosphate => D-Fructose 1,6-bisphosphate. ATP + D-Fructose 6-phosphate <=> ADP + D-Fructose 1,6-bisphosphate (R00756, EC 2.7.1.11). Catalysed by 6-phosphofructokinase 1: pfkA (HN6_00717).
Step 4: D-Fructose 1,6-bisphosphate <=> D-Glyceraldehyde 3-phosphate. D-Fructose 1,6-bisphosphate <=> Glycerone phosphate + D-Glyceraldehyde 3-phosphate (R01068, EC 4.1.2.13). Catalysed by fructose-bisphosphate aldolase, class II: fba (HN6_00360).

Further reactions:
* Glycine => L-Serine. 5,10-Methylenetetrahydrofolate + Glycine + H2O <=> Tetrahydrofolate + L-Serine (R00945, EC 2.1.2.1). Catalysed by glycine hydroxymethyltransferase: glyA (HN6_00726).
* Hydroxypyruvate => D-Glycerate. D-Glycerate + NAD+ <=> Hydroxypyruvate + NADH + H+ (R01388, EC 1.1.1.29). Catalysed by glycerate dehydrogenase: serA (HN6_00908).
* 2-Phospho-D-glycerate <=> Phosphoenolpyruvate. 2-Phospho-D-glycerate <=> Phosphoenolpyruvate + H2O (R00658, EC 4.2.1.11). Catalysed by enolase 1/2/3: eno (HN6_00963).
* Acetate <=> Acetyl phosphate. ATP + Acetate <=> ADP + Acetyl phosphate (R00315, EC 2.7.2.1). Catalysed by acetate kinase: ackA (HN6_00920), ackA (HN6_01104).
* Acetyl phosphate <=> Acetyl-CoA. Acetyl-CoA + Orthophosphate <=> CoA + Acetyl phosphate (R00230, EC 2.3.1.8). Catalysed by phosphate acetyltransferase: pta (HN6_00952).
* D-Fructose 1,6-bisphosphate => D-Fructose 6-phosphate. D-Fructose 1,6-bisphosphate + H2O <=> D-Fructose 6-phosphate + Orthophosphate (R00762, EC 3.1.3.11). Catalysed by fructose-1,6-bisphosphatase III: HN6_01646.
* L-Serine => 5,10-Methylenetetrahydromethanopterin. L-Serine + 5,6,7,8-Tetrahydromethanopterin <=> 5,10-Methylenetetrahydromethanopterin + Glycine + H2O (R09099, EC 2.1.2.1). Catalysed by glycine hydroxymethyltransferase: glyA.
* 2-Phospho-D-glycerate <=> 3-Phospho-D-glycerate (R01518, EC 5.4.2.11). Catalysed by 2,3-bisphosphoglycerate-dependent phosphoglycerate mutase: gpmA (HN6_01031), gpmA (HN6_01245).

Compounds on the reference map, across all species:
CO2; Pyruvate; Acetyl-CoA; Acetate; Oxaloacetate; Glycine; Glyoxylate; Formate; L-Serine; Formaldehyde; Phosphoenolpyruvate; L-Tyrosine; D-Fructose 6-phosphate; Tetrahydrofolate; Glycerone phosphate; D-Glyceraldehyde 3-phosphate; Methanol; 5,10-Methylenetetrahydrofolate; (S)-Malate; Hydroxypyruvate; Glycerone; 3-Phospho-D-glycerate; D-Ribulose 5-phosphate; Methylamine; Acetyl phosphate; D-Xylulose 5-phosphate; CO; D-Glycerate; 2-Oxoadipate; D-Fructose 1,6-bisphosphate; Tyramine; Dimethylamine; Trimethylamine; Sulfoacetaldehyde; 2-Phospho-D-glycerate; Methanofuran; Coenzyme F420; Formylmethanofuran; O-Phospho-L-serine; S-Formylglutathione; N-Methyl-L-glutamate; Reduced coenzyme F420; Trimethylamine N-oxide; 5,6,7,8-Tetrahydromethanopterin; 5-Formyl-5,6,7,8-tetrahydromethanopterin; Methane; 3-Phosphonooxypyruvate; Coenzyme M; 2-(Methylthio)ethanesulfonate; 5,10-Methenyltetrahydromethanopterin; L-Malyl-CoA; 5,10-Methylenetetrahydromethanopterin; 5-Methyl-5,6,7,8-tetrahydromethanopterin; Coenzyme B; 5-Amino-6-(1-D-ribitylamino)uracil; Coenzyme M 7-mercaptoheptanoylthreonine-phosphate heterodisulfide; 3-Sulfopyruvate; D-arabino-Hex-3-ulose 6-phosphate; (2R)-O-Phospho-3-sulfolactate; (2R)-3-Sulfolactate; S-(Hydroxymethyl)glutathione; (R)-(Homo)2-citrate; 2-Oxopimelate; 2-Oxosuberate; 7-Oxoheptanoic acid; 7-Mercaptoheptanoic acid; 7-Mercaptoheptanoylthreonine; (-)-threo-Iso(homo)2-citrate; (R)-(Homo)3-citrate; (-)-threo-Iso(homo)3-citrate; 5-Methyl-H4SPT; Tetrahydrosarcinapterin; Coenzyme F420-3; Coenzyme F420-1; Coenzyme F420-0; 7,8-Didemethyl-8-hydroxy-5-deazariboflavin; (2S)-Lactyl-2-diphospho-5'-guanosine; (2S)-2-Phospholactate; cis-(Homo)2-aconitate; cis-(Homo)3-aconitate; gamma-Glutamyltyramine; (5-Formylfuran-3-yl)methyl phosphate; [5-(Aminomethyl)furan-3-yl]methyl phosphate; [5-(Aminomethyl)furan-3-yl]methyl diphosphate; (4-{4-[2-(gamma-L-Glutamylamino)ethyl]phenoxymethyl}furan-2-yl)methanamine; 5-Amino-5-(4-hydroxybenzyl)-6-(D-ribitylimino)-5,6-dihydrouracil; Dehydro coenzyme F420-0; Enolpyruvoyl-2-diphospho-5'-guanosine

Related pathways:
* Glycolysis / Gluconeogenesis; Pentose phosphate pathway; Glycine, serine and threonine metabolism; Lysine biosynthesis; Glyoxylate and dicarboxylate metabolism; Other carbon fixation pathways; Riboflavin metabolism; Folate biosynthesis; Nitrogen metabolism; Sulfur metabolism
